One subsystem of EMBL GEMs Zimmermannella bifida NBRC 103089, a genome-scale metabolic model of Zimmermannella bifida NBRC 103089: 3 reactions and 1 gene.
The model file names no subsystems; reactions are grouped by the subsystem or pathway that their identifiers have in BiGG, VMH, KEGG or MetaCyc, so a group may be only a fragment of its pathway.

1. Palmitoyl CoA desaturase  n C160CoA   n C161CoA, EC 1.14.19.1
   H+ + NADPH + O2 + Palmitoyl-CoA (n-C16:0CoA) → 2 H2O + Hexadecenoyl-CoA (n-C16:1CoA) + NADP+  (cytosol)

2. Fatty acid synthase  n C140, EC 2.3.1.85
   Dodecanoate (n-C12:0) + 3 H+ + Malonyl-CoA + 2 NADPH → CO2 + CoA + H2O + 2 NADP+ + Tetradecanoate (n-C14:0)  (cytosol)
   Genes: WP_066054861.1

3. FAS200
   3 H+ + Malonyl-CoA + 2 NADPH + Octadecanoate (n-C18:0) → CO2 + CoA + H2O + 2 NADP+ + Arachidic acid  (cytosol)

Subsystem: Fatty Acid Metabolism